Organism: Photobacterium marinum. Proteins placed by automatic annotation (unreviewed entries).

Sub-pathway: N(2)-acetyl-L-ornithine from L-glutamate
Step 1 of 4: amino-acid N-acetyltransferase (EC 2.3.1.1). Genes: argA (C942_03882, L8J581)
  L-glutamate + acetyl-CoA = N-acetyl-L-glutamate + CoA + H(+) [RHEA:24292]
Step 2 of 4: acetylglutamate kinase (EC 2.7.2.8). Genes: argB (C942_03028, L8J8R6)
  N-acetyl-L-glutamate + ATP = N-acetyl-L-glutamyl 5-phosphate + ADP [RHEA:14629]
Step 3 of 4: N-acetyl-gamma-glutamyl-phosphate reductase (EC 1.2.1.38). Genes: argC (C942_03029, L8J4Z5)
  N-acetyl-L-glutamate 5-semialdehyde + phosphate + NADP(+) = N-acetyl-L-glutamyl 5-phosphate + NADPH + H(+) [RHEA:21588]
Step 4 of 4: acetylornithine transaminase (EC 2.6.1.11). Genes: argD (C942_03006, L8J8X9)
  N(2)-acetyl-L-ornithine + 2-oxoglutarate = N-acetyl-L-glutamate 5-semialdehyde + L-glutamate [RHEA:18049]

Sub-pathway: carbamoyl phosphate from bicarbonate
Step 1 of 1: carbamoyl-phosphate synthase (glutamine-hydrolyzing) (EC 6.3.5.5). Genes: carA (C942_00368, L8JFI4)
  hydrogencarbonate + L-glutamine + 2 ATP + H2O = carbamoyl phosphate + L-glutamate + 2 ADP + phosphate + 2 H(+) [RHEA:18633]
  L-glutamine + H2O = L-glutamate + NH4(+) [RHEA:15889]
Step 1 of 1: carbamoyl-phosphate synthase (glutamine-hydrolyzing) (EC 6.3.5.5); carbamoyl-phosphate synthase (ammonia) (EC 6.3.4.16). Genes: carB (C942_00367, L8JBI5)
  hydrogencarbonate + L-glutamine + 2 ATP + H2O = carbamoyl phosphate + L-glutamate + 2 ADP + phosphate + 2 H(+) [RHEA:18633]
  hydrogencarbonate + NH4(+) + 2 ATP = carbamoyl phosphate + 2 ADP + phosphate + 2 H(+) [RHEA:18029]

Sub-pathway: L-arginine from L-ornithine and carbamoyl phosphate
Step 2 of 3: argininosuccinate synthase (EC 6.3.4.5). Genes: argG (C942_03027, L8J6X9)
  L-citrulline + L-aspartate + ATP = 2-(N(omega)-L-arginino)succinate + AMP + diphosphate + H(+) [RHEA:10932]
Step 3 of 3: argininosuccinate lyase (EC 4.3.2.1). Genes: argH (C942_03026, L8J8Z5)
  2-(N(omega)-L-arginino)succinate = fumarate + L-arginine [RHEA:24020]

Not placed at a step:
Other members. Genes: argR (C942_02202, L8J766), argR (C942_02291, L8J7A3)

Pathway: L-arginine biosynthesis (amino-acid biosynthesis) in Photobacterium marinum.
